CTP biosynthesis via de novo pathway in Methanoregula formicica SMSP

Class: Pyrimidine metabolism. Proteins placed by automatic annotation (unreviewed entries).

Sub-pathway: UDP from UMP (UMPK route)
Step 1 of 1: UMP kinase (EC 2.7.4.22). Genes: pyrH (Metfor_2095, L0HED5)
  UMP + ATP = UDP + ADP [RHEA:24400]

Sub-pathway: CTP from UDP
Step 2 of 2: CTP synthase (glutamine hydrolyzing) (EC 6.3.4.2). Genes: pyrG (Metfor_0701, L0HDA3)
  UTP + L-glutamine + ATP + H2O = CTP + L-glutamate + ADP + phosphate + 2 H(+) [RHEA:26426]
  UTP + NH4(+) + ATP = CTP + ADP + phosphate + 2 H(+) [RHEA:16597]
  L-glutamine + H2O = L-glutamate + NH4(+) [RHEA:15889]
